Glutamate metabolism in Moraxella boevrei DSM 14165
Subsystem of EMBL GEMs Moraxella boevrei DSM 14165, a genome-scale metabolic model of Moraxella boevrei DSM 14165. It holds 5 reactions and 5 genes.
The model file names no subsystems; reactions are grouped by the subsystem or pathway that their identifiers have in BiGG, VMH, KEGG or MetaCyc, so a group may be only a fragment of its pathway.

1. Glutamine synthetase (GLNS), EC 6.3.1.2
   ATP + L-Glutamate + Ammonium → ADP + L-Glutamine + H+ + Phosphate  (cytosol)
   Genes: WP_019518914.1

2. Glutaminase (GLUN), EC 6.3.5.5
   L-Glutamine + H2O → L-Glutamate + Ammonium  (cytosol)
   Genes: WP_019520096.1

3. Glutamate dehydrogenase  NAD (GLUDxi), EC 1.4.1.4
   L-Glutamate + H2O + Nicotinamide adenine dinucleotide → 2-Oxoglutarate + H+ + Nicotinamide adenine dinucleotide - reduced + Ammonium  (cytosol)
   Genes: WP_019520872.1

4. Glutamate dehydrogenase (NADP) (GLUDy), EC 1.4.1.4
   L-Glutamate + H2O + Nicotinamide adenine dinucleotide phosphate ⇌ 2-Oxoglutarate + H+ + Nicotinamide adenine dinucleotide phosphate - reduced + Ammonium  (cytosol)
   Genes: WP_019520872.1

5. Glutamate synthase (NADPH) (GLUSy), EC 1.4.1.13
   2-Oxoglutarate + L-Glutamine + H+ + Nicotinamide adenine dinucleotide phosphate - reduced → 2 L-Glutamate + Nicotinamide adenine dinucleotide phosphate  (cytosol)
   Genes: WP_019519167.1 and WP_019519168.1